A KEGG organism pathway
Organism: Thermococcus barophilus (Prokaryotes > Archaea > Methanobacteriota > Thermococcus)
Projected from a reference pathway through KEGG orthologs, so not all of it need apply to this organism.
Only part of this genome's gene assignments is listed here.

Reactions:
  Maleic acid <=> Fumarate (R01087, EC 5.2.1.1). Catalysed by maleate isomerase: TERMP_01161.
  Nicotinate D-ribonucleotide <=> Deamino-NAD+. ATP + Nicotinate D-ribonucleotide <=> Diphosphate + Deamino-NAD+ (R03005, EC 2.7.7.1). Catalysed by nicotinamide-nucleotide adenylyltransferase: TERMP_01231.
  Deamino-NAD+ => NAD+. ATP + Deamino-NAD+ + Ammonia <=> AMP + Diphosphate + NAD+ (R00189, EC 6.3.1.5). Catalysed by NAD+ synthase: TERMP_01681.
  Nicotinate D-ribonucleotide <=> Nicotinate. Nicotinate D-ribonucleotide + Diphosphate + ADP + Orthophosphate <=> Nicotinate + 5-Phospho-alpha-D-ribose 1-diphosphate + ATP + H2O + H+ (R01724, EC 6.3.4.21). Catalysed by nicotinate phosphoribosyltransferase: TERMP_01329.
  Nicotinate D-ribonucleotide => Nicotinate D-ribonucleoside. Nicotinate D-ribonucleotide + H2O <=> Nicotinate D-ribonucleoside + Orthophosphate (R03346, EC 3.1.3.5). Catalysed by 5'/3'-nucleotidase: TERMP_00607.
  Nicotinamide => Nicotinate. Nicotinamide + H2O <=> Nicotinate + Ammonia (R01268, EC 3.5.1.19). Catalysed by nicotinamidase/pyrazinamidase: TERMP_01639.
  Nicotinamide D-ribonucleotide <=> NAD+. ATP + Nicotinamide D-ribonucleotide <=> Diphosphate + NAD+ (R00137, EC 2.7.7.1). Catalysed by nicotinamide-nucleotide adenylyltransferase: TERMP_01231.
  NAD+ => NADP+. ATP + NAD+ <=> ADP + NADP+ (R00104, EC 2.7.1.23). Catalysed by NAD+ kinase: TERMP_01802.
  NAD+ => Nicotinamide. NAD+ + Histone N6-acetyl-L-lysine + H2O <=> Nicotinamide + Histone-L-lysine + O-Acetyl-ADP-ribose + H+ (R10633, EC 2.3.1.286). Catalysed by NAD-dependent protein deacetylase/lipoamidase: TERMP_00336.
  NAD+ => Nicotinamide. NAD+ + Protein N6-acetyl-L-lysine + H2O <=> Nicotinamide + Protein lysine + O-Acetyl-ADP-ribose + H+ (R10634, EC 2.3.1.286). Catalysed by NAD-dependent protein deacetylase/lipoamidase: TERMP_00336.
  Nicotinamide D-ribonucleotide => Nicotinamide-beta-riboside. Nicotinamide D-ribonucleotide + H2O <=> Nicotinamide-beta-riboside + Orthophosphate (R02323, EC 3.1.3.5). Catalysed by 5'/3'-nucleotidase: TERMP_00607.

This pathway is Nicotinate and nicotinamide metabolism - Thermococcus barophilus.
KEGG pathway tba00760
Class: Metabolism > Metabolism of cofactors and vitamins
